Organism: Kribbella shirazensis. Proteins placed by automatic annotation (unreviewed entries).

Other members. Genes: BJY22_002612 (A0A7X5V940)

Pathway: protein glycosylation (protein modification) in Kribbella shirazensis.
